MapMan bin: RNA biosynthesis > RNA polymerase II-dependent transcription > transcription co-activation > TFIId complex > component SPT3/TAF13
Species: Durio zibethinus
Database: MapMan bin assignment (PLAZA 5.0)
Identifier: 15.3.4.2.8
Parent bin: RNA biosynthesis > RNA polymerase II-dependent transcription > transcription co-activation > TFIId complex

Genes assigned to this bin (1):
- Duzib147G1635
